AGORA2 Brevibacillus borstelensis AK1: Biotin metabolism
Organism: Brevibacillus borstelensis AK1
18 reactions and 15 genes.

1. 8-amino-7-oxononanoate synthase, EC 2.3.1.47
   L-alanine + H+ + Pimeloyl-CoA <-> 8-Amino-7-oxononanoate + CO2 + CoA  (cytosol)

2. adenosylmethionine-8-amino-7-oxononanoate transaminase, EC 2.6.1.62
   8-Amino-7-oxononanoate + S-Adenosyl-L-methionine <-> S-Adenosyl-4-methylthio-2-oxobutanoate + 7,8-Diaminononanoate  (cytosol)
   Genes: 1300222.3.1638.peg or 1300222.3.2463.peg or 1300222.3.50.peg

3. dethiobiotin synthase, EC 6.3.3.3
   ATP + CO2 + 7,8-Diaminononanoate -> ADP + Dethiobiotin + 3 H+ + phosphate  (cytosol)
   Genes: 1300222.3.2462.peg

4. Biotin synthase, EC 2.8.1.6
   S-Adenosyl-L-methionine + Dethiobiotin + Sulfur -> Biotin + 5-Deoxyadenosine + H+ + L-methionine  (cytosol)
   Genes: 1300222.3.2461.peg

5. 8-amino-7-oxononanoate synthase (pimeloyl-ACP), EC 2.3.1.47
   L-alanine + H+ + Pimeloyl-ACP <-> 8-Amino-7-oxononanoate + acyl carrier protein + CO2  (cytosol)
   Genes: 1300222.3.peg.2460

6. biotin-[acetyl-CoA-carboxylase] ligase, irreversible, EC 6.2.1.11, 6.3.4.9, 6.3.4.10, 6.3.4.11, 6.3.4.15
   Biotinyl-5-AMP + Diphosphate -> ATP + Biotin + H+  (cytosol)
   Genes: g.31926.CDS.1654

7. biotin-carboxyl-carrier-protein:carbon-dioxide ligase (ADP-forming)
   Holocarboxylase (biotin covalent bound to Lys residue of apoC) + ATP + Bicarbonate -> ADP + Carboxybiotin-carboxyl-carrier protein + H+ + phosphate  (cytosol)
   Genes: g.31926.CDS.1654 and g.31926.CDS.1654 and g.31926.CDS.1518 and (g.31926.CDS.641 or g.31926.CDS.1455)

8. Biotinidase (Biotin), EC 3.5.1.12
   Biocytin + H2O -> Biotin + L-lysine  (cytosol)
   Genes: g.31926.CDS.947 or g.31926.CDS.3406 or g.31926.CDS.4290 or g.31926.CDS.995

9. Malonyl-CoA methyltransferase BioC, EC 2.1.1.197
   S-Adenosyl-L-methionine + Malonyl-CoA -> S-Adenosyl-L-homocysteine + Malonyl-CoA methyl ester  (cytosol)

10. Malonyl-CoA condensation catalyzed by FabH
   H+ + Malonyl-[acyl-carrier protein] + Malonyl-CoA methyl ester -> 3-ketoglutaryl-ACP methyl ester + CO2 + CoA  (cytosol)

11. 3-ketoacyl-ACP-reductase (FabG)
   3-ketoglutaryl-ACP methyl ester + H+ + NADPH -> 3-hydroxyglutaryl-ACP methyl ester + NADP+  (cytosol)

12. 3-hydroxyacyl-ACP-dehydratase (FabZ)
   3-hydroxyglutaryl-ACP methyl ester -> Enoylglutaryl-ACP methyl ester + H2O  (cytosol)

13. Enoyl-ACP-reductase (FabI)
   Enoylglutaryl-ACP methyl ester + H+ + NADPH -> Glutaryl-ACP methyl ester + NADP+  (cytosol)

14. Glutaryl-ACP condensation catalyzed by FabB or FabF
   Glutaryl-ACP methyl ester + H+ + Malonyl-[acyl-carrier protein] -> 3-ketopimeloyl-ACP methyl ester + acyl carrier protein + CO2  (cytosol)

15. 3-ketoacyl-ACP-reductase (FabG)
   3-ketopimeloyl-ACP methyl ester + H+ + NADPH -> 3-hydroxypimeloyl-ACP methyl ester + NADP+  (cytosol)

16. 3-hydroxyacyl-ACP-dehydratase (FabZ)
   3-hydroxypimeloyl-ACP methyl ester -> Enoylpimeloyl-ACP methyl ester + H2O  (cytosol)

17. Enoyl-ACP-reductase (FabI)
   Enoylpimeloyl-ACP methyl ester + H+ + NADPH -> NADP+ + Pimeloyl-ACP methyl ester  (cytosol)

18. Cleavage of ester from pimeloyl-ACP methyl ester (BioH), EC 3.1.1.85
   H2O + Pimeloyl-ACP methyl ester -> H+ + methanol + Pimeloyl-ACP  (cytosol)
   Genes: 1300222.3.2459_5.peg

Genes: 1300222.3.1638.peg, 1300222.3.2463.peg, 1300222.3.50.peg, 1300222.3.peg.2460, g.31926.CDS.1654, g.31926.CDS.1518, g.31926.CDS.641, g.31926.CDS.1455, g.31926.CDS.947, g.31926.CDS.3406, g.31926.CDS.4290, g.31926.CDS.995, 1300222.3.2461.peg, 1300222.3.2462.peg, 1300222.3.2459_5.peg